Organism: Ostreococcus lucimarinus CCE9901. Proteins placed by automatic annotation (unreviewed entries).

Sub-pathway: dUMP from dCTP (dUTP route)
Step 2 of 2: dUTP diphosphatase (EC 3.6.1.23). Genes: OSTLU_28197 (A4S9G9)
  dUTP + H2O = dUMP + diphosphate + H(+) [RHEA:10248]

Pathway: dUMP biosynthesis (pyrimidine metabolism) in Ostreococcus lucimarinus CCE9901.
